A KEGG organism pathway
Organism: Desulfobacca acetoxidans (Prokaryotes > Bacteria > Thermodesulfobacteriota > Desulfobacca)
The steps and any description are KEGG's general ones. This genome's genes are matched to them by orthology.
Only part of this genome's gene assignments is listed here.

[Reactions]
* di-trans,poly-cis-Undecaprenyl diphosphate => di-trans,poly-cis-Undecaprenyl phosphate. di-trans,poly-cis-Undecaprenyl diphosphate + H2O <=> di-trans,poly-cis-Undecaprenyl phosphate + Orthophosphate (R05627, EC 3.6.1.27). Catalysed by undecaprenyl-diphosphatase: Desac_0469.
* N-Acetyl-alpha-D-glucosaminyl-diphospho-ditrans,octacis-undecaprenol + UDP-N-acetyl-D-mannosamine => N-Acetyl-beta-D-mannosaminyl-(1->4)-N-acetyl-alpha-D-glucosaminyl-diphospho-ditrans,octacis-undecaprenol. UDP-N-acetyl-D-mannosamine + N-Acetyl-alpha-D-glucosaminyl-diphospho-ditrans,octacis-undecaprenol <=> N-Acetyl-beta-D-mannosaminyl-(1->4)-N-acetyl-alpha-D-glucosaminyl-diphospho-ditrans,octacis-undecaprenol + UDP (R06129, EC 2.4.1.187). Catalysed by N-acetylglucosaminyldiphosphoundecaprenol N-acetyl-beta-D-mannosaminyltransferase: Desac_1337, Desac_2206.

The pathway described above: Teichoic acid biosynthesis - Desulfobacca acetoxidans
KEGG pathway dao00552
Class: Metabolism > Glycan biosynthesis and metabolism
